# Ascorbate and aldarate metabolism - Flavobacterium galactosidilyticum
KEGG pathway fgc00053
Organism: Flavobacterium galactosidilyticum (Prokaryotes > Bacteria > Bacteroidota > Flavobacterium)
Derived from the reference map by orthology, which does not show that the pathway is active here.
Class: Metabolism > Carbohydrate metabolism

[Reactions]
- UDP-glucose => UDP-glucuronate. UDP-glucose + H2O + 2 NAD+ <=> UDP-glucuronate + 2 NADH + 2 H+ (R00286, EC 1.1.1.22). Catalysed by UDPglucose 6-dehydrogenase: LNP27_01295.
- D-Glucuronolactone <=> D-Glucarate. D-Glucuronolactone + NAD+ + 2 H2O <=> D-Glucarate + NADH + H+ (R02957, EC 1.2.1.3). Catalysed by aldehyde dehydrogenase (NAD+): LNP27_08750.
- 2,5-Dioxopentanoate <=> 2-Oxoglutarate. 2,5-Dioxopentanoate + NADP+ + H2O <=> 2-Oxoglutarate + NADPH + H+ (R00264, EC 1.2.1.3). Catalysed by aldehyde dehydrogenase (NAD+): LNP27_08750.
